Organism: Mus musculus (translated from human by orthology)
Evidence: text mining, prediction, high-throughput screens or automatic expansion of pathway diagrams; not curated as such by hand

Text-mined or predicted regulation:
Transcription factors without a cited paper, each regulates transcription of [this gene product]: Atf1, Foxk2, Nfya, Sp1, Sp4, Zbtb7a, Zfp273, Zfp457, Zfp58, Zfp595, Zfp708, Zfp738, Zfp85, Znf143, Znf24, Znf728 [ReMap, DoRothEA confidence D]; Cebpa, Egr1, Ets1, Fos, Hnf4a, Mitf, Sox2, Stat1, Tfap2c [PAZAR, DoRothEA confidence D]; Ctcf [HOCOMOCO, PAZAR, DoRothEA confidence C]; Esr1 [HOCOMOCO, JASPAR, PAZAR, DoRothEA confidence C]; Maz, Thap1 [HOCOMOCO, ReMap, DoRothEA confidence C]; Neurod1 [ARACNe-GTEx, ReMap, DoRothEA confidence C]

Target: Celf5
Identifier: A0A5F8MPH2